One subsystem of 767916.3 (emmamglass/ProbioticsAndWomensHealth), a genome-scale metabolic model of Mycobacterium paraense: 5 reactions and 11 genes.
The model file names no subsystems; reactions are grouped by the subsystem or pathway that their identifiers have in BiGG, VMH, KEGG or MetaCyc, so a group may be only a fragment of its pathway.
The model names genes by KEGG entries, such as ccro:CMC5_035050. These are probably homologs, not this organism's own genes.

- (R)-3-Hydroxybutanoate + NAD <-> NADH + H+ + Acetoacetate in the cytosol. 3-Hydroxybutanoate:Nad+ Oxidoreductase, Glyoxysome (EC 1.1.1.30), encoded by ccro:CMC5_035050 or mfj:MFLOJ_53350.
- Acetoacetate + H+ -> CO2 + Acetone in the cytosol. Acetoacetate Carboxy-Lyase (Acetone-Forming) (EC 4.1.1.4), encoded by cyj:Cyan7822_5322 or mid:MIP_05085.
- Acetoacetate + Succinyl-CoA <-> Succinate + Acetoacetyl-CoA in the cytosol. Succinyl-Coa:Acetoacetate Coa-Transferase (EC 2.8.3.5), encoded by bfv:C628_06315 or mcx:BN42_40460 or mmae:MMARE11_37370.
- H2O + Acetyl-CoA + Acetoacetyl-CoA -> HMG-CoA + CoA + H+ in the cytosol. Hydroxymethylglutaryl Coa Synthase, Mitochondrial (EC 2.3.3.10, 4.1.3.5), encoded by abai:IMCC26256_111793 or mthn:4412656_00402 or cai:Caci_5351.
- HMG-CoA -> Acetyl-CoA + Acetoacetate in the cytosol. Hydroxymethylglutaryl Coenzyme A Lyase (EC 4.1.3.4), encoded by mmal:CKJ54_18410.

Genes: cyj:Cyan7822_5322, mid:MIP_05085, bfv:C628_06315, mcx:BN42_40460, mmae:MMARE11_37370, abai:IMCC26256_111793, mthn:4412656_00402, cai:Caci_5351, mmal:CKJ54_18410, ccro:CMC5_035050, mfj:MFLOJ_53350

Subsystem: Synthesis and degradation of ketone bodies